G alpha (i) signalling events

Organism: Caenorhabditis elegans
Source: Reactome R-CEL-418594

Inferred computationally, by protein orthology, from the curated human pathway; names of forms and residue numbers follow that pathway's proteins.

Parent pathway: GPCR downstream signalling
Child pathways:
- Opioid Signalling

PMID: 9278091, 3113327, 11007482, 18434541, 12058044

Steps, following the curated links (steps without a link are placed after those that make their inputs):

Step 1: Liganded Gi-activating GPCRs bind inactive heterotrimeric G-protein Gi
Inputs: Ligand:GPCR complexes that activate Gi + Heterotrimeric G-protein Gi (inactive)
Outputs: Ligand:GPCR complexes that activate Gi:Heterotrimeric G-protein Gi (inactive)
Location: plasma membrane
Where:
  Ligand:GPCR complexes that activate Gi = any of HTR1B,D,E,F,HTR5A:5HT, HRH4:Hist, DRD3,4:DA, ADRA2A,B,C:ADR,NAd, CHRM2,CHRM4:AcCho, ADORA1,3:Ade-Rib, GPR17:Cysteinyl leukotrienes, PTGDR2:PGD2, Melatonin receptors:melatonin, GPR18:NAGLY, Group II and III metabotropic gutamate receptors:Glu, GABBR1:GABBR2:GABA
  HTR1B,D,E,F,HTR5A:5HT = complex of HTR1B,D,E,F,HTR5A, 5HT
  HTR1B,D,E,F,HTR5A = any of octr-1, ser-7
  5HT = serotonin(1+)
  HRH4:Hist = complex of Hist, Homologues of HRH4
  Hist = histaminium
  Homologues of HRH4 = any of gar-2, gar-1, gar-3
  DRD3,4:DA = complex of DA, DRD3,4
  DA = dopaminium(1+)
  DRD3,4 = any of dop-3, dop-1
  ADRA2A,B,C:ADR,NAd = complex of ADR, NAd, ADRA2A,B,C
  ADR, NAd = any of ADR, NAd
  ADR = (R)-adrenaline(1+)
  NAd = (R)-noradrenaline(1+)
  ADRA2A,B,C = any of Homologues of ADRA2A, Homologues of ADRA2B, ser-2
  Homologues of ADRA2A = any of ser-2, tyra-2
  Homologues of ADRA2B = any of ser-2, tyra-2
  CHRM2,CHRM4:AcCho = complex of CHRM2,CHRM4, AcCho
  CHRM2,CHRM4 = any of Homologues of CHRM2, Homologues of CHRM4
  Homologues of CHRM2 = any of gar-2, gar-1, gar-3
  Homologues of CHRM4 = any of gar-2, gar-1, gar-3
  AcCho = acetylcholine
  ADORA1,3:Ade-Rib = complex of Ade-Rib, ADORA1,3
  Ade-Rib = adenosine
  ADORA1,3 = any of Homologues of ADORA3, Homologues of ADORA1
  Homologues of ADORA3 = any of ADORA3 (K01A12.3), npr-36(1-318), gtr-1, ador-1
  Homologues of ADORA1 = any of ADORA1 (K01A12.3), npr-36(1-326), gtr-1, ador-1
  GPR17:Cysteinyl leukotrienes = complex of gnrr-4, LTC4,LTD4,LTE4
  LTC4,LTD4,LTE4 = any of LTC4, LTD4, LTE4
  LTC4 = leukotriene C4(2-)
  LTD4 = leukotriene D4(1-)
  LTE4 = leukotriene E4(1-)
  PTGDR2:PGD2 = complex of Homologues of PTGDR2, PGD2
  Homologues of PTGDR2 = any of npr-26(1-395), A0A2C9C3A4(1-395), npr-16(1-395), PTGDR2 (H09F14.1), PTGDR2 (npr-17), npr-18(1-395), npr-28(1-395), npr-24(1-395), npr-23(1-395), PTGDR2 (F16C3.1)
  PGD2 = prostaglandin D2(1-)
  Melatonin receptors:melatonin = complex of Melatonin receptors, MLT
  Melatonin receptors = any of Homologues of MTNR1A, Homologues of MTNR1B
  Homologues of MTNR1A = any of npr-33(1-350), npr-31(1-350), npr-15(1-350)
  Homologues of MTNR1B = any of npr-33(1-362), npr-31(1-362), npr-15(1-362)
  MLT = melatonin
  GPR18:NAGLY = complex of NAGLY, gnrr-4
  NAGLY = N-arachidonoylglycine
  Group II and III metabotropic gutamate receptors:Glu = complex of GRM2,GRM3,GRM4,GRM6,GRM7,GRM8, L-Glu
  GRM2,GRM3,GRM4,GRM6,GRM7,GRM8 = any of GRM2 (mgl-1), Homologues of GRM3, mgl-3
  Homologues of GRM3 = any of GRM3 (C30A5.10), GRM3 (mgl-1)
  L-Glu = L-glutamate(1-)
  GABBR1:GABBR2:GABA = complex of GABBR1:GABBR2, GABA
  GABBR1:GABBR2 = complex of gbb-2, gbb-1
  GABA = gamma-aminobutyric acid zwitterion
  Heterotrimeric G-protein Gi (inactive) = complex of G-protein alpha (i):GDP, G-protein beta-gamma complex
  G-protein alpha (i):GDP = complex of G alpha (i), GDP
  G alpha (i) = any of Homologues of GNAI3, GNAI3 (gpa-16), GNAI2 (gpa-5), Homologues of GNAT3
  Homologues of GNAI3 = any of GNAI3 (gpa-6), GNAI3 (gpa-4), GNAI3 (gpa-16)
  Homologues of GNAT3 = any of GNAT3 (gpa-5), GNAT3 (gpa-18)
  G-protein beta-gamma complex = complex of G-protein gamma subunit, GNB
  G-protein gamma subunit = any of gpc-1, gpc-2
  GNB = any of gpb-1, gpb-2
  Ligand:GPCR complexes that activate Gi:Heterotrimeric G-protein Gi (inactive) = complex of Ligand:GPCR complexes that activate Gi, Heterotrimeric G-protein Gi (inactive)
PMID: 2834384, 10644457
Follows, from another pathway: GABAB heterodimeric receptor binds GABA (in GABA B receptor activation); CHRM2,4 bind acetylcholine (in Muscarinic acetylcholine receptors); D2D3,4 bind to DA (in Dopamine receptors); HRH4 binds Hist (in Histamine receptors); HTR1 and 5A receptors can bind serotonin (in Serotonin receptors); A1 and A3 receptors bind adenosine (in Adenosine P1 receptors); N-arachidonyl glycine receptor GPR18 binds N-arachidonyl glycine (in Class A/1 (Rhodopsin-like receptors))
Followed by: step 2

Step 2: Liganded Gi-activating GPCR acts as a GEF for Gi
Inputs: GTP [cytosol] + Ligand:GPCR complexes that activate Gi:Heterotrimeric G-protein Gi (inactive) [plasma membrane]
Outputs: GDP [cytosol] + Ligand:GPCR complexes that activate Gi:Heterotrimeric G-protein Gi (active) [plasma membrane]
Catalyst: Ligand:GPCR complexes that activate Gi:Heterotrimeric G-protein Gi (inactive) [plasma membrane], guanyl-nucleotide exchange factor activity
Inhibitors (-): ags-3 [cytosol]
Where:
  Ligand:GPCR complexes that activate Gi:Heterotrimeric G-protein Gi (active) = complex of Heterotrimeric G-protein Gi (active), Ligand:GPCR complexes that activate Gi
  Heterotrimeric G-protein Gi (active) = complex of G alpha (i): GTP, G-protein beta-gamma complex
  G alpha (i): GTP = complex of G alpha (i), GTP
PMID: 10559191, 12860983, 2834384, 9032437, 2748346, 3113327, 18434541, 24302560, 3086311, 10969064, 11024022, 2534964, 10471929, 8973305, 8015379, 15096500
Followed by: step 3
Leads on, in another pathway, to: G alpha (z) inhibits adenylate cyclase (in G alpha (z) signalling events); G alpha (12/13) auto-inactivates by hydrolysing GTP to GDP (in G alpha (12/13) signalling events); LARG activation by G alpha 12/13 (in G alpha (12/13) signalling events); G alpha (13) activates Rho guanine nucleotide exchange factor 1 (p115-RhoGEF) (in G alpha (12/13) signalling events)

Step 3: The Ligand:GPCR:Gi complex dissociates
Inputs: Ligand:GPCR complexes that activate Gi:Heterotrimeric G-protein Gi (active)
Outputs: G alpha (i): GTP + Ligand:GPCR complexes that activate Gi + G-protein beta-gamma complex
Location: plasma membrane
PMID: 8736705, 18577758
Followed by: step 4
Leads on, in another pathway, to: PAK1:ARHGEF6 complex binds G-protein beta-gamma complex (in G beta:gamma signalling through CDC42)

Step 4: Active G alpha (i)–i1/i2/i3 binds RGS proteins
Inputs: RGS1,3,4,5,6,7,8,9,10,11,12,13,14,16,17,18,19,20,21 + G alpha (i): GTP
Outputs: G alpha (i):GTP:RGS
Location: plasma membrane
Where:
  RGS1,3,4,5,6,7,8,9,10,11,12,13,14,16,17,18,19,20,21 = any of eat-16(1-467), Homologues of RGS20, egl-10(1-472), Homologues of RGS8, Homologues of RGS1, Homologues of RGS13, Homologues of RGS16, Homologues of RGS17, Homologues of RGS18, rgs-2, rgs-4, rgs-7, Homologues of RGS5
  Homologues of RGS20 = any of rgs-1, rgs-2, rgs-3
  Homologues of RGS8 = any of rgs-8.1(1-180), rgs-10(1-180), rgs-11(1-180), rgs-9, rgs-7
  Homologues of RGS1 = any of rgs-4, rgs-6
  Homologues of RGS13 = any of rgs-4, rgs-6
  Homologues of RGS16 = any of rgs-8.1(1-202), rgs-10(1-202), rgs-11(1-202), rgs-9, rgs-7
  Homologues of RGS17 = any of rgs-1, rgs-2, rgs-3
  Homologues of RGS18 = any of rgs-4, rgs-6
  Homologues of RGS5 = any of rgs-4, rgs-6
  G alpha (i):GTP:RGS = complex of RGS1,3,4,5,6,7,8,9,10,11,12,13,14,16,17,18,19,20,21, G alpha (i): GTP
PMID: 18434541, 12120503
Followed by: step 5

Step 5: G alpha (i)–i1/i2/i3 in G (i):RGS complex is inactivated
Inputs: G alpha (i):GTP:RGS [plasma membrane]
Outputs: G alpha (i):GDP:RGS [plasma membrane] + Pi [cytosol]
Catalyst: G alpha (i):GTP:RGS [plasma membrane], GTPase activity (active unit: RGS1,3,4,5,6,7,8,9,10,11,12,13,14,16,17,18,19,20,21) (EC 3.6.5.-)
Where:
  G alpha (i):GDP:RGS = complex of GDP, RGS1,3,4,5,6,7,8,9,10,11,12,13,14,16,17,18,19,20,21, G alpha (i)
PMID: 18434541, 12120503
Followed by: step 6

Step 6: G alpha (i):RGS dissociates to inactive G alpha (i)–i1/i2/i3
Inputs: G alpha (i):GDP:RGS
Outputs: RGS1,3,4,5,6,7,8,9,10,11,12,13,14,16,17,18,19,20,21 + G-protein alpha (i):GDP
Location: plasma membrane
PMID: 18434541, 12120503

Step 7: Inactive G alpha (i) reassociates with G beta:gamma
Inputs: G-protein alpha (i):GDP + G-protein beta-gamma complex
Outputs: Heterotrimeric G-protein Gi (inactive)
Location: plasma membrane
PMID: 16923326, 15951850
Follows, from another pathway: PDCL promotes formation of G-beta:G-gamma heterodimers (in Cooperation of PDCL (PhLP1) and TRiC/CCT in G-protein beta folding)

Step 8: G protein alpha (i)-SRC complex catalyzes SRC to p-Y419-SRC
Inputs: ATP [cytosol] + G alpha (i):GTP:SRC-1 [plasma membrane]
Outputs: ADP [cytosol] + G protein alpha (i):GTP:p-Y419-SRC [plasma membrane]
Catalyst: G alpha (i):GTP:SRC-1 [plasma membrane], protein tyrosine kinase activity (active unit: G alpha (i): GTP) (EC 2.7.10.2)
Where:
  G alpha (i):GTP:SRC-1 = complex of G alpha (i): GTP, SRC (src-1)
  G protein alpha (i):GTP:p-Y419-SRC = complex of G alpha (i): GTP, p-Y419-SRC (src-1)(1-536) {O4'-phospho-L-tyrosine at 417}
PMID: 11007482
Followed by: step 9

Step 9: G protein alpha (i)-SRC complex dissociates to G protein alpha (i) and Active SRC
Inputs: G protein alpha (i):GTP:p-Y419-SRC [plasma membrane]
Outputs: G alpha (i): GTP [plasma membrane] + p-Y419-SRC (src-1)(1-536) {O4'-phospho-L-tyrosine at 417} [cytosol]
PMID: 11007482

Members (sub-pathways included) (78): A0A2C9C3A4, B0563.7, C30A5.10, F16C3.1, H09F14.1, K01A12.3, T09B4.4, acy-1, acy-2, acy-3, acy-4, ador-1, ags-3, cal-1, cal-2, cal-3, cal-4, ckk-1, dop-1, dop-3, eat-16, egl-10, egl-30, egl-8, gar-1, gar-2, gar-3, gbb-1, gbb-2, gnrr-4, gpa-16, gpa-18, gpa-4, gpa-5, gpa-6, gpb-1, gpb-2, gpc-1, gpc-2, grk-2, gsa-1, gtr-1, kin-1, kin-2, mgl-1, mgl-3, npr-15, npr-16, npr-17, npr-18, npr-23, npr-24, npr-26, npr-28, npr-31, npr-33, npr-36, octr-1, pat-10, pde-1, pde-4, pkc-2, rgs-1, rgs-10, rgs-11, rgs-2, rgs-3, rgs-4, rgs-6, rgs-7, rgs-8.1, rgs-9, ser-2, ser-7, src-1, tnc-2, tpa-1, tyra-2